# Biotin metabolism - Dyadobacter fanqingshengii
KEGG pathway dfq00780
Organism: Dyadobacter fanqingshengii (Prokaryotes > Bacteria > Bacteroidota > Dyadobacter)
Genes are placed on KEGG's reference pathway by orthology. The organism may not use every step.
Class: Metabolism > Metabolism of cofactors and vitamins

Pimeloyl-ACP biosynthesis, BioC-BioH pathway, malonyl-ACP => pimeloyl-ACP (module M00572, partly present):
1) Malonyl-[acyl-carrier protein] => Malonyl-[acp] methyl ester. Reaction R09543. No gene is listed for this step.
2) Malonyl-[acp] methyl ester => 3-Ketoglutaryl-[acp] methyl ester. Malonyl-[acp] methyl ester + Malonyl-[acyl-carrier protein] <=> 3-Ketoglutaryl-[acp] methyl ester + CO2 + Acyl-carrier protein (R10115, EC 2.3.1.179, 2.3.1.41). Catalysed by 3-oxoacyl-[acyl-carrier-protein] synthase I: NFI81_26220, NFI81_02425, NFI81_02450, NFI81_02465; 3-oxoacyl-[acyl-carrier-protein] synthase II: fabF (NFI81_24225), fabF (NFI81_19075).
3) 3-Ketoglutaryl-[acp] methyl ester => 3-Hydroxyglutaryl-[acp] methyl ester. 3-Ketoglutaryl-[acp] methyl ester + NADPH + H+ <=> 3-Hydroxyglutaryl-[acp] methyl ester + NADP+ (R10116, EC 1.1.1.100). Catalysed by 3-oxoacyl-[acyl-carrier protein] reductase: NFI81_23240, fabG (NFI81_25575), fabG (NFI81_02420), NFI81_07820, NFI81_08695, NFI81_08890, NFI81_08895, NFI81_15535.
4) 3-Hydroxyglutaryl-[acp] methyl ester => Enoylglutaryl-[acp] methyl ester. 3-Hydroxyglutaryl-[acp] methyl ester <=> Enoylglutaryl-[acp] methyl ester + H2O (R10117, EC 4.2.1.59). Catalysed by 3-hydroxyacyl-[acyl-carrier-protein] dehydratase: NFI81_02485.
5) Enoylglutaryl-[acp] methyl ester => Glutaryl-[acp] methyl ester. Enoylglutaryl-[acp] methyl ester + NADPH + H+ <=> Glutaryl-[acp] methyl ester + NADP+ (R10118, EC 1.3.1.10). Catalysed by enoyl-[acyl-carrier protein] reductase I: NFI81_20365.
6) Glutaryl-[acp] methyl ester => 3-Ketopimeloyl-[acp] methyl ester. Glutaryl-[acp] methyl ester + Malonyl-[acyl-carrier protein] <=> 3-Ketopimeloyl-[acp] methyl ester + CO2 + Acyl-carrier protein (R10119, EC 2.3.1.179, 2.3.1.41). Catalysed by 3-oxoacyl-[acyl-carrier-protein] synthase I: NFI81_26220, NFI81_02425, NFI81_02450, NFI81_02465; 3-oxoacyl-[acyl-carrier-protein] synthase II: fabF.
7) 3-Ketopimeloyl-[acp] methyl ester => 3-Hydroxypimeloyl-[acp] methyl ester. 3-Ketopimeloyl-[acp] methyl ester + NADPH + H+ <=> 3-Hydroxypimeloyl-[acp] methyl ester + NADP+ (R10120, EC 1.1.1.100). Catalysed by 3-oxoacyl-[acyl-carrier protein] reductase: NFI81_23240, fabG, NFI81_07820, NFI81_08695, NFI81_08890, NFI81_08895, NFI81_15535.
8) 3-Hydroxypimeloyl-[acp] methyl ester => Enoylpimeloyl-[acp] methyl ester. 3-Hydroxypimeloyl-[acp] methyl ester <=> Enoylpimeloyl-[acp] methyl ester + H2O (R10121, EC 4.2.1.59). Catalysed by 3-hydroxyacyl-[acyl-carrier-protein] dehydratase: NFI81_02485.
9) Enoylpimeloyl-[acp] methyl ester => Pimeloyl-[acyl-carrier protein] methyl ester. Enoylpimeloyl-[acp] methyl ester + NADPH + H+ <=> Pimeloyl-[acyl-carrier protein] methyl ester + NADP+ (R10122, EC 1.3.1.10). Catalysed by enoyl-[acyl-carrier protein] reductase I: NFI81_20365.
10) Pimeloyl-[acyl-carrier protein] methyl ester => Pimeloyl-[acyl-carrier protein]. Reaction R09725. No gene is listed for this step.

Further reactions:
  Pimeloyl-[acyl-carrier protein] => 8-Amino-7-oxononanoate. Pimeloyl-[acyl-carrier protein] + L-Alanine <=> 8-Amino-7-oxononanoate + Acyl-carrier protein + CO2 (R10124, EC 2.3.1.47). Catalysed by 8-amino-7-oxononanoate synthase: NFI81_25730, NFI81_19185.
  Pimeloyl-CoA => 8-Amino-7-oxononanoate. Pimeloyl-CoA + L-Alanine <=> 8-Amino-7-oxononanoate + CoA + CO2 (R03210, EC 2.3.1.47). Catalysed by 8-amino-7-oxononanoate synthase: NFI81_25730, NFI81_19185.
  Long-chain acyl-[acyl-carrier protein] => Pimeloyl-[acyl-carrier protein]. Long-chain acyl-[acyl-carrier protein] + 2 Reduced flavodoxin + 3 Oxygen <=> Pimeloyl-[acyl-carrier protein] + n-Alkanal + 2 Oxidized flavodoxin + 3 H2O (R10123, EC 1.14.14.46). Catalysed by pimeloyl-[acyl-carrier protein] synthase: NFI81_21555.
  Biotin => Biotinyl-5'-AMP. ATP + Biotin <=> Diphosphate + Biotinyl-5'-AMP (R01074, EC 6.3.4.15). Catalysed by BirA family transcriptional regulator, biotin operon repressor / biotin---[acetyl-CoA-carboxylase] ligase: NFI81_13190.
  Biotinyl-5'-AMP => Holo-[carboxylase]. Biotinyl-5'-AMP + Apo-[carboxylase] <=> AMP + Holo-[carboxylase] (R05145, EC 6.3.4.15). Catalysed by BirA family transcriptional regulator, biotin operon repressor / biotin---[acetyl-CoA-carboxylase] ligase: NFI81_13190.
